Aromatic Compounds Degradation, B Ketoadipate pathway in Corynebacterium timonense 5401744
Subsystem of EMBL GEMs Corynebacterium timonense 5401744, a genome-scale metabolic model of Corynebacterium timonense 5401744. It holds 6 reactions and 1 gene.
The model file names no subsystems; reactions are grouped by the subsystem or pathway that their identifiers have in BiGG, VMH, KEGG or MetaCyc, so a group may be only a fragment of its pathway.

1. Dehydroshikimate dehydratase (DHSKDH), EC 4.2.1.118
   3-Dehydroshikimate → H2O + 3,4-Dihydroxybenzoate  (cytosol)

2. Protocatechuate 3 4 dioxygenase (PCADYOX), EC 1.13.11.3
   O2 + 3,4-Dihydroxybenzoate → 2 H+ + Cis,cis-Butadiene-1,2,4-tricarboxylate  (cytosol)

3. MUCCY kt (MUCCY_kt), EC 5.5.1.2
   H+ + Cis,cis-Butadiene-1,2,4-tricarboxylate → 4-Carboxymuconolactone  (cytosol)

4. 4CMLCL kt (4CMLCL_kt), EC 4.1.1.44
   H+ + 4-Carboxymuconolactone → CO2 + 5-Oxo-4,5-dihydrofuran-2-acetate  (cytosol)

5. 3-oxoadipate enol-lactone hydrolase (OXOAEL), EC 3.1.1.24
   H2O + 5-Oxo-4,5-dihydrofuran-2-acetate → H+ + 3-Oxoadipate  (cytosol)
   Genes: WP_019193305.1

6. 3-oxoadipate CoA-transferase (3OADPCOAT), EC 2.8.3.6
   Succinyl-CoA + 3-Oxoadipate → 3-Oxoadipyl-CoA + Succinate  (cytosol)